Organism: Sinanaerobacter chloroacetimidivorans. Proteins placed by automatic annotation (unreviewed entries).

Sub-pathway: D-alanine from L-alanine
Step 1 of 1: alanine racemase (EC 5.1.1.1). Genes: vanT (KCX82_10200, A0A8J7W2U5), alr (KCX82_10315, A0A8J8B130)
  L-alanine = D-alanine [RHEA:20249]

Pathway: D-alanine biosynthesis (amino-acid biosynthesis) in Sinanaerobacter chloroacetimidivorans.
